A KEGG organism pathway
Organism: Polynucleobacter arcticus (Prokaryotes > Bacteria > Betaproteobacteria > Polynucleobacter)
Genes are placed on KEGG's reference pathway by orthology. The organism may not use every step.

[Genes]
DN92_06520: ATP-dependent helicase [K03657; EC 5.6.2.4]
DN92_08890: DNA helicase II [K03657; EC 5.6.2.4]
xseA (DN92_01475): exodeoxyribonuclease VII large subunit [K03601; EC 3.1.11.6]
xseB (DN92_08850): exodeoxyribonuclease VII small subunit [K03602; EC 3.1.11.6]
DN92_06660: DNA polymerase III subunit epsilon [K10857; EC 3.1.11.-]
recJ (DN92_07550): single-stranded-DNA-specific exonuclease RecJ [K07462; EC 3.1.-.-]
DN92_09700: single-stranded DNA-binding protein [K03111]
DN92_02755: DNA polymerase III subunit alpha [K02337; EC 2.7.7.7]
DN92_00010: DNA polymerase III subunit beta [K02338; EC 2.7.7.7]
dnaX (DN92_06480): DNA polymerase III, subunit gamma and tau [K02343; EC 2.7.7.7]
DN92_01195: DNA polymerase III subunit delta [K02340; EC 2.7.7.7]
DN92_05490: DNA polymerase III subunit delta' [K02341; EC 2.7.7.7]
DN92_04695: DNA polymerase III subunit epsilon [K02342; EC 2.7.7.7]
DN92_07730: ethanolamine utilization protein [K02342; EC 2.7.7.7]
DN92_02660: DNA polymerase III subunit chi [K02339; EC 2.7.7.7]
ligA (DN92_07375): DNA ligase [K01972; EC 6.5.1.2]

Name of this pathway: Mismatch repair - Polynucleobacter arcticus
KEGG pathway pard03430
Class: Genetic Information Processing > Replication and repair
